# Coenzyme metabolism > iron-sulfur cluster assembly machinery > plastidial SUF system > assembly phase > SUF-SE sulfur transfer complex > cysteine desulfurase activator component SUF-E2/3

Organism: Selaginella moellendorffii
Source: MapMan bin assignment (PLAZA 5.0)

Genes assigned to this bin (1):
- SMO367G0357

Identifier: 7.11.1.1.2.3
Parent bin: Coenzyme metabolism > iron-sulfur cluster assembly machinery > plastidial SUF system > assembly phase > SUF-SE sulfur transfer complex
